Organism: Ceratophyllum demersum
Source: MapMan bin assignment (PLAZA 5.0)

Genes assigned to this bin (2):
- CDE09G0734
- CDE02G3837

MapMan bin: Protein biosynthesis > ribosome biogenesis > large ribosomal subunit (LSU) > LSU proteome > component RPL23a
Identifier: 17.1.2.1.24
Parent bin: Protein biosynthesis > ribosome biogenesis > large ribosomal subunit (LSU) > LSU proteome
